Chromatin organisation > post-translational histone modification > PRC1 bifunctional histone ubiquitination and methylation reader complex > core components > modification writer component BMI1
Sequoiadendron giganteum, MapMan bin assignment (PLAZA 5.0)

Identifier: 12.3.6.1.1
Parent bin: Chromatin organisation > post-translational histone modification > PRC1 bifunctional histone ubiquitination and methylation reader complex > core components

Genes assigned to this bin (1):
- SEGI_33401
